Cellular respiration > oxidative phosphorylation > alternative NAD(P)H dehydrogenase activities > type-II NAD(P)H dehydrogenase activities > NAD(P)H dehydrogenase (NDC)
Malus domestica, MapMan bin assignment (PLAZA 5.0)

Identifier: 2.4.2.1.3
Parent bin: Cellular respiration > oxidative phosphorylation > alternative NAD(P)H dehydrogenase activities > type-II NAD(P)H dehydrogenase activities

Genes assigned to this bin (1):
- MD04G1081700
